Threonine biosynthesis in Lysinibacter HNR

Genome GCF_029760935.1 (Actinomycetota); 3 of 3 orthologous groups present.

- ThrB, Homoserine kinase (COG0083; EC 2.7.1.39): FrondiHNR_RS09150 (WP_279352466.1, 306 aa)
  L-homoserine + ATP = O-phospho-L-homoserine + ADP + H(+)
- SrkA, Homoserine kinase (COG2334; EC 2.7.1.39): FrondiHNR_RS00610 (WP_279353323.1, 335 aa), FrondiHNR_RS05425 (WP_279354224.1, 996 aa)
  L-homoserine + ATP = O-phospho-L-homoserine + ADP + H(+)
- ThrC, Threonine synthase (COG0498; EC 4.2.3.1): FrondiHNR_RS09155 (WP_279352467.1, 362 aa)
  O-phospho-L-homoserine + H2O = L-threonine + phosphate
